Citrate cycle (TCA cycle) - Caldicellulosiruptor morganii
KEGG pathway cmor00020
Organism: Caldicellulosiruptor morganii (Prokaryotes > Bacteria > other Bacillota > Caldicellulosiruptor)
Genes are placed on KEGG's reference pathway by orthology. The organism may not use every step.
Class: Metabolism > Carbohydrate metabolism

The citrate cycle (TCA cycle, Krebs cycle) is an important aerobic pathway for the final steps of the oxidation of carbohydrates and fatty acids. The cycle starts with acetyl-CoA, the activated form of acetate, derived from glycolysis and pyruvate oxidation for carbohydrates and from beta oxidation of fatty acids. The two-carbon acetyl group in acetyl-CoA is transferred to the four-carbon compound of oxaloacetate to form the six-carbon compound of citrate. In a series of reactions two carbons in citrate are oxidized to CO2 and the reaction pathway supplies NADH for use in the oxidative phosphorylation and other metabolic processes. The pathway also supplies important precursor metabolites including 2-oxoglutarate. At the end of the cycle the remaining four-carbon part is transformed back to oxaloacetate. According to the genome sequence data, many organisms seem to lack genes for the full cycle, but contain genes for specific segments.

Citrate cycle, first carbon oxidation, oxaloacetate => 2-oxoglutarate (module M00010, complete in this genome):
(1) Oxaloacetate + Acetyl-CoA <=> Citrate. Citrate + CoA <=> Acetyl-CoA + H2O + Oxaloacetate (R00351, EC 2.3.3.3). Catalysed by citrate (Re)-synthase: OTK00_000421, OTK00_000436, OTK00_000473.
(2) Citrate <=> Isocitrate. Citrate <=> cis-Aconitate + H2O (R01325, EC 4.2.1.3). Catalysed by aconitate hydratase: OTK00_000440. Then: Isocitrate <=> cis-Aconitate + H2O (R01900, EC 4.2.1.3). Catalysed by aconitate hydratase: OTK00_000440. Alternatively: Citrate <=> Isocitrate (R01324, EC 4.2.1.3). Catalysed by aconitate hydratase: OTK00_000440.
(3) Isocitrate <=> 2-Oxoglutarate. Isocitrate + NAD+ <=> 2-Oxoglutarate + CO2 + NADH + H+ (R00709, EC 1.1.1.41). Catalysed by isocitrate dehydrogenase (NAD+): OTK00_000441.

Citrate cycle (TCA cycle, Krebs cycle) (module M00009, partly present):
(1) Acetyl-CoA + Oxaloacetate <=> Citrate. Reaction R00351 (OTK00_000421, OTK00_000436, OTK00_000473), as in step 1 of module M00010.
(2) Citrate <=> Isocitrate. Reaction R01325 (OTK00_000440), as in step 2 of module M00010. Then: Reaction R01900 (OTK00_000440), as in step 2 of module M00010. Alternatively: Reaction R01324 (OTK00_000440), as in step 2 of module M00010.
(3) Isocitrate <=> 2-Oxoglutarate. Reaction R00709 (OTK00_000441), as in step 3 of module M00010.
(4) 2-Oxoglutarate + Enzyme N6-(lipoyl)lysine => [Dihydrolipoyllysine-residue succinyltransferase] S-succinyldihydrolipoyllysine. Reaction R00621 then R03316 or R01700. No gene is listed for this step.
(5) [Dihydrolipoyllysine-residue succinyltransferase] S-succinyldihydrolipoyllysine <=> Succinyl-CoA + Enzyme N6-(dihydrolipoyl)lysine. Reaction R02570. No gene is listed for this step.
(6) Enzyme N6-(dihydrolipoyl)lysine <=> Enzyme N6-(lipoyl)lysine. Reaction R07618. No gene is listed for this step.
* Alternative to steps 4-5: 2-Oxoglutarate <=> Succinyl-CoA. 2 Reduced ferredoxin + Succinyl-CoA + CO2 + 2 H+ <=> 2 Oxidized ferredoxin + 2-Oxoglutarate + CoA (R01197, EC 1.2.7.11, 1.2.7.3). Catalysed by 2-oxoglutarate/2-oxoacid ferredoxin oxidoreductase subunit alpha: OTK00_001616; 2-oxoglutarate/2-oxoacid ferredoxin oxidoreductase subunit beta: OTK00_001615; 2-oxoglutarate ferredoxin oxidoreductase subunit delta: OTK00_001617; 2-oxoglutarate ferredoxin oxidoreductase subunit gamma: OTK00_001614.
(7) Succinyl-CoA <=> Succinate. Reaction R00405 or R00432 or R00727 or R10343. No gene is listed for this step.
(8) Succinate <=> Fumarate. Reaction R02164. No gene is listed for this step.
(9) Fumarate <=> (S)-Malate. (S)-Malate <=> Fumarate + H2O (R01082, EC 4.2.1.2). Catalysed by fumarate hydratase subunit alpha: OTK00_002397; fumarate hydratase subunit beta: OTK00_000413.
(10) (S)-Malate => Oxaloacetate. Reaction R00342 or R00361. No gene is listed for this step.

Further reactions:
* Pyruvate <=> Acetyl-CoA. 2 Reduced ferredoxin + Acetyl-CoA + CO2 + 2 H+ <=> 2 Oxidized ferredoxin + Pyruvate + CoA (R01196, EC 1.2.7.1, 1.2.7.11). Catalysed by pyruvate ferredoxin oxidoreductase alpha subunit: OTK00_000906, porA (OTK00_001710); pyruvate ferredoxin oxidoreductase beta subunit: OTK00_001709; pyruvate ferredoxin oxidoreductase delta subunit: OTK00_001711; pyruvate ferredoxin oxidoreductase gamma subunit: OTK00_000905, OTK00_001712; 2-oxoglutarate/2-oxoacid ferredoxin oxidoreductase subunit alpha: OTK00_001616; 2-oxoglutarate/2-oxoacid ferredoxin oxidoreductase subunit beta: OTK00_001615.
* Oxaloacetate => Phosphoenolpyruvate. GTP + Oxaloacetate <=> GDP + Phosphoenolpyruvate + CO2 (R00431, EC 4.1.1.32). Catalysed by phosphoenolpyruvate carboxykinase (GTP): OTK00_000212.
* Oxaloacetate => Phosphoenolpyruvate. ITP + Oxaloacetate <=> IDP + Phosphoenolpyruvate + CO2 (R00726, EC 4.1.1.32). Catalysed by phosphoenolpyruvate carboxykinase (GTP): OTK00_000212.

Compounds on the reference map, across all species:
Pyruvate; Acetyl-CoA; 2-Oxoglutarate; Oxaloacetate; Succinate; Thiamin diphosphate; Phosphoenolpyruvate; Succinyl-CoA; Fumarate; (S)-Malate; Citrate; Isocitrate; cis-Aconitate; 2-(alpha-Hydroxyethyl)thiamine diphosphate; Oxalosuccinate; 3-Carboxy-1-hydroxypropyl-ThPP; Enzyme N6-(lipoyl)lysine; Enzyme N6-(dihydrolipoyl)lysine; [Dihydrolipoyllysine-residue succinyltransferase] S-succinyldihydrolipoyllysine; [Dihydrolipoyllysine-residue acetyltransferase] S-acetyldihydrolipoyllysine

Modules complete in this genome:
* Citrate cycle, first carbon oxidation, oxaloacetate => 2-oxoglutarate (M00010)
* Pyruvate oxidation, pyruvate => acetyl-CoA (M00307)

Related pathways:
* Glycolysis / Gluconeogenesis; Fatty acid biosynthesis; Oxidative phosphorylation; Arginine biosynthesis; Alanine, aspartate and glutamate metabolism; Valine, leucine and isoleucine degradation; Tyrosine metabolism; D-Amino acid metabolism; Glyoxylate and dicarboxylate metabolism
